L-proline biosynthesis in Aquisalimonas asiatica

Class: Amino-acid biosynthesis. Proteins placed by automatic annotation (unreviewed entries).

Sub-pathway: L-glutamate 5-semialdehyde from L-glutamate
Step 1 of 2: glutamate 5-kinase (EC 2.7.2.11). Genes: proB (SAMN04488052_102442, A0A1H8S425)
  L-glutamate + ATP = L-glutamyl 5-phosphate + ADP [RHEA:14877]
Step 2 of 2: glutamate-5-semialdehyde dehydrogenase (EC 1.2.1.41). Genes: proA (SAMN04488052_102627, A0A1H8SA31)
  L-glutamate 5-semialdehyde + phosphate + NADP(+) = L-glutamyl 5-phosphate + NADPH + H(+) [RHEA:19541]

Sub-pathway: L-proline from L-glutamate 5-semialdehyde
Step 1 of 1: pyrroline-5-carboxylate reductase (EC 1.5.1.2). Genes: proC (SAMN04488052_104356, A0A1H8TPB0)
  L-proline + NAD(+) = (S)-1-pyrroline-5-carboxylate + NADH + 2 H(+) [RHEA:14105]
  L-proline + NADP(+) = (S)-1-pyrroline-5-carboxylate + NADPH + 2 H(+) [RHEA:14109]
